L-lysine biosynthesis via DAP pathway in Nocardioides terrae

Class: Amino-acid biosynthesis. Proteins placed by automatic annotation (unreviewed entries).

Sub-pathway: (S)-tetrahydrodipicolinate from L-aspartate
Step 1 of 4: aspartate kinase (EC 2.7.2.4). Genes: SAMN04487968_10487 (A0A1I1H2F5)
  L-aspartate + ATP = 4-phospho-L-aspartate + ADP [RHEA:23776]
Step 2 of 4: aspartate-semialdehyde dehydrogenase (EC 1.2.1.11). Genes: asd (SAMN04487968_10488, A0A1I1GV07)
  L-aspartate 4-semialdehyde + phosphate + NADP(+) = 4-phospho-L-aspartate + NADPH + H(+) [RHEA:24284]
Step 3 of 4: 4-hydroxy-tetrahydrodipicolinate synthase (EC 4.3.3.7). Genes: dapA (SAMN04487968_107191, A0A1I1K2S0)
  L-aspartate 4-semialdehyde + pyruvate = (2S,4S)-4-hydroxy-2,3,4,5-tetrahydrodipicolinate + H2O + H(+) [RHEA:34171]
Step 4 of 4: 4-hydroxy-tetrahydrodipicolinate reductase (EC 1.17.1.8). Genes: dapB (SAMN04487968_103289, A0A1I1G7U9)
  (S)-2,3,4,5-tetrahydrodipicolinate + NAD(+) + H2O = (2S,4S)-4-hydroxy-2,3,4,5-tetrahydrodipicolinate + NADH + H(+) [RHEA:35323]
  (S)-2,3,4,5-tetrahydrodipicolinate + NADP(+) + H2O = (2S,4S)-4-hydroxy-2,3,4,5-tetrahydrodipicolinate + NADPH + H(+) [RHEA:35331]

Sub-pathway: LL-2,6-diaminopimelate from (S)-tetrahydrodipicolinate (succinylase route)
Step 1 of 3: 2,3,4,5-tetrahydropyridine-2,6-dicarboxylate N-succinyltransferase (EC 2.3.1.117). Genes: dapD (SAMN04487968_101452, A0A1I1DSS1)
  (S)-2,3,4,5-tetrahydrodipicolinate + succinyl-CoA + H2O = (S)-2-succinylamino-6-oxoheptanedioate + CoA [RHEA:17325]

Sub-pathway: DL-2,6-diaminopimelate from LL-2,6-diaminopimelate
Step 1 of 1: diaminopimelate epimerase (EC 5.1.1.7). Genes: dapF (SAMN04487968_105110, A0A1I1I379)
  (2S,6S)-2,6-diaminopimelate = meso-2,6-diaminopimelate [RHEA:15393]

Sub-pathway: L-lysine from DL-2,6-diaminopimelate
Step 1 of 1: diaminopimelate decarboxylase (EC 4.1.1.20). Genes: lysA (SAMN04487968_101173, A0A1I1DI60)
  meso-2,6-diaminopimelate + H(+) = L-lysine + CO2 [RHEA:15101]
